MapMan bin: Carbohydrate metabolism > starch metabolism > biosynthesis > ISA1-ISA2 isoamylase-type starch debranching complex
Species: Durio zibethinus
Database: MapMan bin assignment (PLAZA 5.0)
Identifier: 3.2.2.6
Parent bin: Carbohydrate metabolism > starch metabolism > biosynthesis
Child terms with annotated genes: Carbohydrate metabolism > starch metabolism > biosynthesis > ISA1-ISA2 isoamylase-type starch debranching complex > component ISA1 (1); Carbohydrate metabolism > starch metabolism > biosynthesis > ISA1-ISA2 isoamylase-type starch debranching complex > component ISA2 (2)

Carbohydrate metabolism > starch metabolism > biosynthesis > ISA1-ISA2 isoamylase-type starch debranching complex > component ISA1 (1):
Duzib168G0491

Carbohydrate metabolism > starch metabolism > biosynthesis > ISA1-ISA2 isoamylase-type starch debranching complex > component ISA2 (2):
Duzib133G0154, Duzib138G1494
